Target: Glt8d2
Organism: Mus musculus (translated from human by orthology)
Identifier: E9QLV1

Regulation collected from pathway and interaction resources:
- Ar (Androgen receptor) regulates transcription of Glt8d2 [HTRIdb; PMID 20610535]
- E2f4 (Transcription factor E2F4) regulates transcription of Glt8d2 [HTRIdb; PMID 17531812]